L-methionine biosynthesis via de novo pathway in Kocuria soli

Class: Amino-acid biosynthesis. Proteins placed by automatic annotation (unreviewed entries).

Sub-pathway: L-homoserine from L-aspartate
Step 1 of 3: aspartate kinase (EC 2.7.2.4). Genes: EDL96_01075 (A0A3N3ZTS4)
  L-aspartate + ATP = 4-phospho-L-aspartate + ADP [RHEA:23776]
Step 2 of 3: aspartate-semialdehyde dehydrogenase (EC 1.2.1.11). Genes: asd (EDL96_05820, A0A3N3ZQF9)
  L-aspartate 4-semialdehyde + phosphate + NADP(+) = 4-phospho-L-aspartate + NADPH + H(+) [RHEA:24284]
Step 3 of 3: homoserine dehydrogenase (EC 1.1.1.3). Genes: EDL96_07885 (A0A3N3ZT20)
  L-homoserine + NAD(+) = L-aspartate 4-semialdehyde + NADH + H(+) [RHEA:15757]
  L-homoserine + NADP(+) = L-aspartate 4-semialdehyde + NADPH + H(+) [RHEA:15761]

Sub-pathway: O-acetyl-L-homoserine from L-homoserine
Step 1 of 1: homoserine O-acetyltransferase (EC 2.3.1.31). Genes: metXA (EDL96_07360, A0A3N3ZQB9)
  L-homoserine + acetyl-CoA = O-acetyl-L-homoserine + CoA [RHEA:13701]

Not placed at a step:
Other members. Genes: EDL96_01385 (A0A3N4A8H0)
